Organism: Brevundimonas alba. Proteins placed by automatic annotation (unreviewed entries).

Sub-pathway: phenylpyruvate from prephenate
Step 1 of 1: prephenate dehydratase (EC 4.2.1.51). Genes: GGQ87_002420 (A0A7X6BPT6)
  prephenate + H(+) = 3-phenylpyruvate + CO2 + H2O [RHEA:21648]

Pathway: L-phenylalanine biosynthesis (amino-acid biosynthesis) in Brevundimonas alba.
